Pathway: Folate transport and metabolism - Candidatus Comchoanobacter bicostacola
KEGG pathway gbac04981
Organism: Candidatus Comchoanobacter bicostacola (Prokaryotes > Bacteria > other Gammaproteobacteria > Comchoanobacter)
Derived from the reference map by orthology, which does not show that the pathway is active here.
Class: Organismal Systems > Digestive system

Genes:
* MMH89_00955: dihydrofolate reductase [K00287; EC 1.5.1.3]
* MMH89_03795: serine hydroxymethyltransferase [K00600; EC 2.1.2.1]
* MMH89_01730: thymidylate synthase [K00560; EC 2.1.1.45]
